AGORA2 Anaerococcus senegalensis JC48: Reactions with no subsystem
Organism: Anaerococcus senegalensis JC48
6 reactions and 4 genes.

1. ATP synthase (four protons for one ATP), EC 3.6.3.14
   ADP [cytosol] + 4 H+ [extracellular space] + phosphate [cytosol] -> ATP [cytosol] + H2O [cytosol] + 3 H+ [cytosol]

2. cytochrome oxidase bd (ubiquinol-8: 2 protons), EC 1.10.3.14
   2 H+ [cytosol] + 0.5 O2 [cytosol] + Ubiquinol-8 [cytosol] -> H2O [cytosol] + 2 H+ [extracellular space] + Ubiquinone-8 [cytosol]
   Genes: unknown genes and ASHG_RS01010 and unknown gene and ASHG_RS01005 and unknown gene

3. Nitrate reductase (Ubiquinol-8), EC 1.7.99.4
   2 H+ [cytosol] + Nitrate [cytosol] + Ubiquinol-8 [cytosol] -> H2O [cytosol] + 2 H+ [extracellular space] + Nitrite [cytosol] + Ubiquinone-8 [cytosol]
   Genes: unknown genes and ASHG_RS00505 and unknown gene

4. nitrite Reductase (NADH), EC 1.7.1.15
   5 H+ + 3 NADH + Nitrite -> 2 H2O + 3 NAD+ + Ammonium  (cytosol)
   Genes: ASHG_RS05655

5. Nitrite reductase (NADP), EC 1.7.1.4
   5 H+ + 3 NADPH + Nitrite -> 2 H2O + 3 NADP+ + Ammonium  (cytosol)
   Genes: ASHG_RS05655

6. bio1
   0.0079397 10-Formyltetrahydrofolate + 0.0079397 2-Demethylmenaquinone 8 + 0.0079397 5-Methyltetrahydrofolate + 0.0079397 acyl carrier protein + 0.0018061 Peptidoglycan polymer (n subunits) + 0.0079397 Adenosylcobalamin + 0.0018061 Anteisoheptadecanoyllipoteichoic acid (n=24), linked, unsubstituted + 0.0018061 Anteisoheptadecanoyllipoteichoic acid (n=24), linked, N-acetyl-D-glucosamine + 0.0018061 Anteisoheptadecanoyllipoteichoic acid (n=24), linked, D-alanine substituted + 0.0018061 Anteisoheptadecanoyllipoteichoic acid (n=24), linked, glucose substituted + 0.26756 L-alanine + 0.0079397 S-Adenosyl-L-methionine + 0.1934 L-arginine + 0.14833 L-asparagine + 0.14833 L-aspartate + 41.2914 ATP + 0.0079397 calcium(2+) + 0.0079397 Chloride + 0.0085871 cardiolipin (tetraoctadecanoyl, n-C18:0) + 0.0085871 cardiolipin (14-methyl-hexadecanoyl, anteiso-C17) + 0.0085871 cardiolipin (15-methyl-hexadecanoyl, iso-C17) + 0.0079397 CoA + 0.0079397 Co2+ + 0.026124 CTP + 0.0079397 Cu2+ + 0.056954 L-cysteine + 0.019084 dATP + 0.007795 dCTP + 0.007795 dGTP + DNA replication + 0.019084 dTTP + 0.0079397 FAD + 0.0079397 Fe2+ + 0.0079397 Fe3+ + 0.261 L-glutamine + 0.261 L-glutamate + 0.40933 Glycine + 0.0018061 glycerol teichoic acid (n=45), linked, unsubstituted + 0.0018061 glycerol teichoic acid (n=45), linked, D-ala substituted + 0.0018061 glycerol teichoic acid (n=45), linked, glucose substituted + 0.0079397 Reduced glutathione + 0.042403 GTP + 41.257 H+ + 0.081948 L-histidine + 0.0018061 Isoheptadecanoyllipoteichoic acid (n=24), linked, unsubstituted + 0.0018061 Isoheptadecanoyllipoteichoic acid (n=24), linked, N-acetyl-D-glucosamine + 0.0018061 Isoheptadecanoyllipoteichoic acid (n=24), linked, D-alanine substituted + 0.0018061 Isoheptadecanoyllipoteichoic acid (n=24), linked, glucose substituted + 0.27043 L-isoleucine + 0.0079397 potassium + 0.34746 L-leucine + 0.3237 L-lysine + 0.1135 L-methionine + 0.0079397 magnesium + 0.0079397 Mn2+ + 0.0079397 Menaquinone 8 + 0.0079397 NAD+ + 0.0079397 NADP+ + 0.0085871 phosphatidylethanolamine (dioctadecanoyl, n-C18:0) + 0.0085871 Phosphatidylethanolamine (14-methyl-hexadecanoyl, anteiso-C17) + 0.0085871 Phosphatidylethanolamine (15-methyl-hexadecanoyl, iso-C17) + 0.0085871 Phosphatidylglycerol (dioctadecanoyl, n-C18:0) + 0.0085871 Phosphatidylglycerol (14-methyl-hexadecanoyl, anteiso-C17) + 0.0085871 Phosphatidylglycerol (15-methyl-hexadecanoyl, iso-C17) + 0.17619 L-phenylalanine + 0.0079397 Protoheme + 0.16103 L-proline + Protein biosynthesis + 0.0079397 Putrescine + 0.0079397 Pyridoxal 5-phosphate + 0.0079397 Ubiquinone-8 + 0.0079397 Riboflavin + RNA transcription + 0.21675 L-serine + 0.0079397 Siroheme + 0.0079397 sulfate + 0.0079397 Spermidine + 0.0018061 Stearoyllipoteichoic acid (n=24), linked, unsubstituted + 0.0018061 Stearoyllipoteichoic acid (n=24), linked, N-acetyl-D-glucosamine + 0.0018061 Stearoyllipoteichoic acid (n=24), linked, D-alanine substituted + 0.0018061 Stearoyllipoteichoic acid (n=24), linked, glucose substituted + 0.0018061 minor teichoic acid (acetylgalactosamine glucose phosphate, n=30) + 0.0079397 5,6,7,8-Tetrahydrofolate + 0.0079397 Thiamine diphosphate + 0.18684 L-threonine + 0.054496 L-tryptophan + 0.11104 L-tyrosine + 0.0018061 Undecaprenyl diphosphate + 0.028225 UTP + 0.30772 L-valine + 0.0079397 Zinc -> 0.0072242 Peptidoglycan polymer (n-1 subunits) + 41.257 ADP + 0.0079397 apoprotein + Produced biomass + 0.0079397 Cobinamide + 0.0079397 5,6-Dimethylbenzimidazole + 45.354 H2O + 41.2491 phosphate + 0.18491 Diphosphate  (cytosol)